Organism: Galdieria sulphuraria
Source: MapMan bin assignment (Mercator4 X4, Ensembl Plants 39)

CDC45 auxiliary factor (1):
Gasu_58470

MCM8-9 auxiliary complex (2):
Gasu_61190 Gasu_05680

CDC45-recruitment factor (1):
- Gasu_42230 (minichromosome maintenance protein 1)

GINS fork maintenance complex (4):
- Gasu_07460 (GINS complex subunit 3)
- Gasu_21630 (GINS complex subunit 1)
- Gasu_48710 (uncharacterized protein)
- Gasu_55720 (GINS complex subunit 4)

MapMan bin: Cell cycle > interphase > DNA replication > initiation
Identifier: 13.2.2.2
Parent bin: Cell cycle > interphase > DNA replication
Child terms with annotated genes: Cell cycle > interphase > DNA replication > initiation > CDC45 auxiliary factor (1); Cell cycle > interphase > DNA replication > initiation > MCM8-9 auxiliary complex (2); Cell cycle > interphase > DNA replication > initiation > CDC45-recruitment factor (MCM10) (1); Cell cycle > interphase > DNA replication > initiation > GINS DNA replication fork maintenance complex (4)
